Organism: Oryza punctata

Inferred computationally, by protein orthology, from the curated rice pathway; names of forms and residue numbers follow that pathway's proteins.

Steps (the source gives no order; links and order are inferred where one step's product is used by another):

1. PIN2 [endosome] PIN2 [plasma membrane]
Inputs: PIN2 (OPUNC06G21280) [endosome]
Outputs: OPUNC06G21280 [plasma membrane]
Activated by: VLN2 (OPUNC03G17130) [cytosol]
Leads to: step 2

2. Auxin efflux transport (plasma membrane)
Inputs: IAA(-) [cytosol]
Outputs: IAA(-) [periplasmic space]
Enzyme or catalyst: OPUNC06G21280 [plasma membrane]
Where:
  IAA(-) = indole-3-acetate
Follows, from another pathway: Polar auxin transport

3. Interaction between OsPIL15 and pfr
Inputs: OPUNC03G14340 [nucleoplasm] + PIL15 (OPUNC01G11630) [nucleoplasm]
Outputs: PIL15-PfrB
Where:
  PIL15-PfrB = complex of OPUNC03G14340, PIL15 (OPUNC01G11630)

Genes (4): OPUNC01G11630, OPUNC03G14340, OPUNC03G17130, OPUNC06G21280

These steps make up the pathway: Gravity sensing and statolith sedimentation
Plant Reactome R-OPU-9924494; GO: gravitropism (GO:0009630)

Parent pathway: Root gravitropism; Shoot gravitropism: development, growth, and architecture of shoot in response to gravity